One subsystem of 2490857.3 (emmamglass/ProbioticsAndWomensHealth), a genome-scale metabolic model of Lautropia dentalis: 4 reactions and 5 genes.
The model file names no subsystems; reactions are grouped by the subsystem or pathway that their identifiers have in BiGG, VMH, KEGG or MetaCyc, so a group may be only a fragment of its pathway.
Gene identifiers with a prefix, such as achr:C2U31_11105, appear to be sequence matches in KEGG and can belong to other species.

- ATP + Acetate <=> Acetylphosphate + ADP in the cytosol. Acetate Kinase (Ec:2.7.2.1) (EC 2.7.2.15), encoded by achr:C2U31_11105 or lmir:NCTC12852_02305.
- Phosphate + Acetyl-CoA <=> CoA + Acetylphosphate in the cytosol. Acetyl-Coa:Phosphate Acetyltransferase (EC 2.3.1.8), encoded by lmir:NCTC12852_01190.
- Sulfoacetaldehyde + Phosphate => Sulfite + Acetylphosphate in the cytosol. Acetyl-Phosphate:Sulfite S-Acetyltransferase (Acyl-Phosphate (EC 2.3.3.15), encoded by lmir:NCTC12852_01189.
- Taurine + (5-L-Glutamyl)-peptide <=> 5-Glutamyl-taurine + Peptide in the cytosol. (5-L-Glutamyl)-Peptide:Taurine 5-Glutamyltransferase (EC 2.3.2.2), encoded by lmir:NCTC12852_02389.

Subsystem: Taurine and hypotaurine metabolism